Molybdopterin biosynthesis in Chloroflexus aggregans DSM 9485

Class: Cofactor biosynthesis. Proteins placed by automatic annotation (unreviewed entries).

Member: molybdopterin molybdotransferase (EC 2.10.1.1). Genes: Cagg_1163 (B8G7B6), Cagg_1164 (B8G7B7), Cagg_1398 (B8G8P3), Cagg_1560 (B8G9U7)
  adenylyl-molybdopterin + molybdate = Mo-molybdopterin + AMP + H(+) [RHEA:35047]
Member: GTP 3',8-cyclase (EC 4.1.99.22). Genes: moaA (Cagg_2491, B8G3W0)
  GTP + AH2 + S-adenosyl-L-methionine = (8S)-3',8-cyclo-7,8-dihydroguanosine 5'-triphosphate + 5'-deoxyadenosine + L-methionine + A + H(+) [RHEA:49576]
Other members. Genes: Cagg_3148 (B8G7H1), Cagg_1586 (B8G9X3)
